(R)-pantothenate biosynthesis in Bradyrhizobium sacchari

Class: Cofactor biosynthesis. Proteins placed by automatic annotation (unreviewed entries).

Sub-pathway: (R)-pantoate from 3-methyl-2-oxobutanoate
Step 1 of 2: 3-methyl-2-oxobutanoate hydroxymethyltransferase (EC 2.1.2.11). Genes: panB (FBZ95_109205, A0A560JEG9), panB (FBZ95_101530, A0A560KLQ0)
  (6R)-5,10-methylene-5,6,7,8-tetrahydrofolate + 3-methyl-2-oxobutanoate + H2O = 2-dehydropantoate + (6S)-5,6,7,8-tetrahydrofolate [RHEA:11824]
Step 2 of 2: 2-dehydropantoate 2-reductase (EC 1.1.1.169). Genes: FBZ95_110137 (A0A560JDG5), FBZ95_110155 (A0A560JI38), FBZ95_107210 (A0A560JJ58), FBZ95_106536 (A0A560JNR2), FBZ95_102953 (A0A560KEI3), FBZ95_10173 (A0A560KK64)
  (R)-pantoate + NADP(+) = 2-dehydropantoate + NADPH + H(+) [RHEA:16233]

Sub-pathway: beta-alanine from L-aspartate
Step 1 of 1: aspartate 1-decarboxylase (EC 4.1.1.11). Genes: panD (FBZ95_10232, A0A560KBW8)
  L-aspartate + H(+) = beta-alanine + CO2 [RHEA:19497]

Sub-pathway: (R)-pantothenate from (R)-pantoate and beta-alanine
Step 1 of 1: pantoate--beta-alanine ligase (AMP-forming) (EC 6.3.2.1). Genes: FBZ95_10984 (A0A560JE53), panC (FBZ95_103623, A0A560K6C8)
  (R)-pantoate + beta-alanine + ATP = (R)-pantothenate + AMP + diphosphate + H(+) [RHEA:10912]
